# RNA polymerase - Sutcliffiella horikoshii
KEGG pathway bhk03020
Organism: Sutcliffiella horikoshii (Prokaryotes > Bacteria > Bacilli > Sutcliffiella)
The steps and any description are KEGG's general ones. This genome's genes are matched to them by orthology.
Class: Genetic Information Processing > Transcription

Genes:
* B4U37_00620: DNA-directed RNA polymerase subunit beta [K03043; EC 2.7.7.6]
* B4U37_00625: DNA-directed RNA polymerase subunit beta' [K03046; EC 2.7.7.6]
* B4U37_00800: DNA-directed RNA polymerase subunit alpha [K03040; EC 2.7.7.6]
* B4U37_09675: DNA-directed RNA polymerase subunit omega [K03060; EC 2.7.7.6]
* B4U37_20545: DNA-directed RNA polymerase subunit delta [K03048]
